tRNA modification in Candidatus Cytomitobacter primus

Genome GCF_951805245.1 (Alphaproteobacteria); 14 of 67 orthologous groups present.

- MiaA, tRNA A37 N6-isopentenylltransferase MiaA (COG0324; EC 2.5.1.75): QQM06_RS00275 (WP_148971473.1, 273 aa)
  adenosine(37) in tRNA + dimethylallyl diphosphate = N(6)-dimethylallyladenosine(37) in tRNA + diphosphate
- TsaC, tRNA A37 threonylcarbamoyladenosine synthetase subunit TsaC/SUA5/YrdC (COG0009; EC 2.7.7.87): QQM06_RS00545 (WP_148971935.1, 225 aa)
  L-threonine + hydrogencarbonate + ATP = L-threonylcarbamoyladenylate + diphosphate + H2O
- TsaD, tRNA A37 threonylcarbamoyltransferase TsaD (COG0533; EC 2.3.1.234): QQM06_RS01570 (WP_148971749.1, 333 aa)
  L-threonylcarbamoyladenylate + adenosine(37) in tRNA = N(6)-L-threonylcarbamoyladenosine(37) in tRNA + AMP + H(+)
- TsaE, tRNA A37 threonylcarbamoyladenosine biosynthesis protein TsaE (COG0802): QQM06_RS01605 (WP_148971742.1, 155 aa)
- TrmB, tRNA G46 N7-methylase TrmB (COG0220; EC 2.1.1.33): QQM06_RS00280 (WP_187440046.1, 215 aa)
  guanosine(46) in tRNA + S-adenosyl-L-methionine = N(7)-methylguanosine(46) in tRNA + S-adenosyl-L-homocysteine
- TrmD, tRNA G37 N-methylase TrmD (COG0336; EC 2.1.1.228): QQM06_RS00910 (WP_148971868.1, 260 aa)
  guanosine(37) in tRNA + S-adenosyl-L-methionine = N(1)-methylguanosine(37) in tRNA + S-adenosyl-L-homocysteine + H(+)
- MnmA, tRNA U34 2-thiouridine synthase MnmA/TrmU, contains the PP-loop ATPase domain (COG0482; EC 2.8.1.13): QQM06_RS01670 (WP_148971729.1, 398 aa)
  S-sulfanyl-L-cysteinyl-[protein] + uridine(34) in tRNA + AH2 + ATP = 2-thiouridine(34) in tRNA + L-cysteinyl-[protein] + A + AMP + diphosphate + H(+)
- PcnB, tRNA nucleotidyltransferase/poly(A) polymerase (COG0617; EC 2.7.7.72): QQM06_RS00670 (WP_187440032.1, 413 aa)
  a tRNA precursor + 2 CTP + ATP = a tRNA with a 3' CCA end + 3 diphosphate
- SpoU, tRNA G18 (ribose-2'-O)-methylase SpoU (COG0566; EC 2.1.1.34): QQM06_RS01850 (WP_148971699.1, 234 aa)
  guanosine(18) in tRNA + S-adenosyl-L-methionine = 2'-O-methylguanosine(18) in tRNA + S-adenosyl-L-homocysteine + H(+)
- TadA, tRNA(Arg) A34 adenosine deaminase TadA (COG0590; EC 3.5.4.33): QQM06_RS02545 (WP_148971569.1, 143 aa)
  adenosine(34) in tRNA + H2O + H(+) = inosine(34) in tRNA + NH4(+)
- RluF, tRNA(Tyr)-35 pseudouridylate synthase RluF (COG1187): QQM06_RS01760 (WP_148971715.1, 224 aa)
- TapT, tRNA-U47 aminocarboxypropyltransferase TapT (COG1187; EC:2.5.1.25): QQM06_RS01760 (WP_148971715.1, 224 aa)
  a uridine in tRNA + S-adenosyl-L-methionine = a 3-[(3S)-3-amino-3-carboxypropyl]uridine in tRNA + S-methyl-5'-thioadenosine + H(+)
- TruA, tRNA-U38,U39,U40 pseudouridine synthase TruA (COG0101; EC 5.4.99.12): QQM06_RS00170 (WP_148971492.1, 246 aa)
  uridine(38/39/40) in tRNA = pseudouridine(38/39/40) in tRNA
- TruB, tRNA-U55 pseudouridine synthase TruB (COG0130; EC 5.4.99.25): QQM06_RS01210 (WP_148971813.1, 312 aa)
  uridine(55) in tRNA = pseudouridine(55) in tRNA
Not found in this genome: DusA (COG0042), MiaB (COG0621), MiaE (COG4445), TsaB (COG1214), TcdA (COG1179), Bud32 (COG3642), Pcc1 (COG2892), Trm11 (COG1041), MnmC (COG4121), MnmE (COG0486), MnmG (COG0445), QueA (COG0809), QueC (COG0603), QueD (COG0720), QueE (COG0602), QueFC (COG0780), QueG (COG1600), CCA1 (COG1746), Cgi121 (COG1617), Gcd14 (COG2519), Pus10 (COG1258), SEN2 (COG1676), SelU (COG2603), Tan1 (COG1818), Tgt (COG0343), Thg1 (COG4021), TiaS (COG1571), TilS (COG0037), TmcA (COG1444), TmcAL (COG1323), Trl1 (COG5324), Trm4 (COG0144), Trm5 (COG2520), Trm7 (COG0293), TrmA (COG2265), TrmFO (COG1206), TrmJ (COG0565), Dcm (COG0270), CmoB (COG0500), CmoM (COG2227), TrmK (COG2384), TrmL (COG0219), TrmN6 (COG4123), TrmO (COG1720), TrmR (COG4122), TrmY (COG1901), Trm1 (COG1867), Trm10 (COG2419), Trm14 (COG0116), TruD (COG0585), Tyw1 (COG0731), Tyw3 (COG1590),  (COG2117)
